AGORA2 Clostridium citroniae WAL 17108: Vitamin B6 metabolism
Organism: Clostridium citroniae WAL 17108
9 reactions and 25 genes.

1. Erythrose 4-phosphate dehydrogenase (E4PD), EC 1.2.1.72
   D-Erythrose 4-phosphate + H2O + NAD+ <=> 4-Phospho-D-erythronate + 2 H+ + NADH  (cytosol)
   Genes: 742733.3.4829.peg

2. Erythronate 4-phosphate (4per) dehydrogenase (PERD), EC 1.1.1.290
   4-Phospho-D-erythronate + NAD+ <=> H+ + NADH + 2-Oxo-3-hydroxy-4-phosphobutanoate  (cytosol)
   Genes: 742733.3.1766_4.peg or 742733.3.1983_4.peg or 742733.3.2761_4.peg or 742733.3.3117_4.peg or 742733.3.3216_4.peg or 742733.3.3863_4.peg or 742733.3.4377_4.peg or 742733.3.4658_4.peg or 742733.3.733_4.peg or 742733.3.809_4.peg

3. O-Phospho-4-hydroxy-L-threonine:2-oxoglutarate aminotransferase (OHPBAT), EC 2.6.1.52
   L-glutamate + 2-Oxo-3-hydroxy-4-phosphobutanoate <=> 2-Oxoglutarate + O-Phospho-4-hydroxy-L-threonine  (cytosol)
   Genes: 742733.3.1984.peg

4. 4-Hydroxy-L-threonine synthase (4HTHRS), EC 4.2.3.1
   H2O + O-Phospho-4-hydroxy-L-threonine => 4-Hydroxy-L-threonine + phosphate  (cytosol)
   Genes: g.27477.CDS.4199

5. NAD-dependent threonine 4-phosphate dehydrogenase (PHTHRDH), EC 1.1.1.262
   NAD+ + O-Phospho-4-hydroxy-L-threonine <=> 2-Amino-3-oxo-4-phosphonooxybutyrate + H+ + NADH  (cytosol)
   Genes: 742733.3.2731_6.peg or 742733.3.3127_6.peg or 742733.3.4109_6.peg or 742733.3.4584_6.peg or 742733.3.6117_6.peg

6. 4-hydroxythreonine-4-phosphate dehydrogenase (AMOPBHL), EC 1.1.1.262
   2-Amino-3-oxo-4-phosphonooxybutyrate + H+ => 3-Amino-2-oxopropyl phosphate + CO2  (cytosol)
   Genes: g.27477.CDS.6213 or g.27477.CDS.2393 or g.27477.CDS.4566 or g.27477.CDS.3372 or g.27477.CDS.4668

7. Pyridoxamine Kinase (PYDAMK), EC 2.7.1.35
   ATP + Pyridoxamine => ADP + H+ + Pyridoxamine 5-phosphate  (cytosol)
   Genes: g.27477.CDS.374

8. Pyridoxal Kinase (PYDXK), EC 2.7.1.35
   ATP + Pyridoxal => ADP + H+ + Pyridoxal 5-phosphate  (cytosol)
   Genes: 742733.3.154_11.peg

9. Pyridoxine Kinase (PYDXNK), EC 2.7.1.35
   ATP + Pyridoxine => ADP + H+ + Pyridoxine 5-phosphate  (cytosol)
   Genes: g.27477.CDS.374

Genes: g.27477.CDS.4199, g.27477.CDS.6213, g.27477.CDS.2393, g.27477.CDS.4566, g.27477.CDS.3372, g.27477.CDS.4668, 742733.3.4829.peg, 742733.3.1984.peg, 742733.3.1766_4.peg, 742733.3.1983_4.peg, 742733.3.2761_4.peg, 742733.3.3117_4.peg, 742733.3.3216_4.peg, 742733.3.3863_4.peg, 742733.3.4377_4.peg, 742733.3.4658_4.peg, 742733.3.733_4.peg, 742733.3.809_4.peg, 742733.3.2731_6.peg, 742733.3.3127_6.peg, 742733.3.4109_6.peg, 742733.3.4584_6.peg, 742733.3.6117_6.peg, g.27477.CDS.374, 742733.3.154_11.peg